L-phenylalanine degradation in Geodermatophilus tzadiensis

Class: Amino-acid degradation. Proteins placed by automatic annotation (unreviewed entries).

Other members. Genes: LY71_10564 (A0A2T0TVE6)
